A KEGG organism pathway
Organism: Roseburia sp. 499 (Prokaryotes > Bacteria > Clostridia > Roseburia)
The steps and any description are KEGG's general ones. This genome's genes are matched to them by orthology.
Only part of this genome's gene assignments is listed here.

Genes
rpoC (BIV20_00610): DNA-directed RNA polymerase subunit beta' [K03046; EC 2.7.7.6]

This pathway is RNA polymerase - Roseburia sp. 499.
KEGG pathway roq03020
Class: Genetic Information Processing > Transcription
